MapMan bin: Coenzyme metabolism > pyridoxalphosphate biosynthesis > pyridoxal 5'-phosphate synthase complex > synthase component
Species: Helianthus annuus
Database: MapMan bin assignment (PLAZA 5.0)
Identifier: 7.7.1.1
Parent bin: Coenzyme metabolism > pyridoxalphosphate biosynthesis > pyridoxal 5'-phosphate synthase complex

Genes assigned to this bin (3):
- HanXRQChr01g0007121
- HanXRQChr09g0272441
- HanXRQChr14g0456021
